Sphingolipid metabolism in Gardnerella piotii
Subsystem of 2792977.4 (emmamglass/bacterialvaginosis_interactions), a genome-scale metabolic model of Gardnerella piotii. It holds 6 reactions and 4 genes.
The model file names no subsystems; reactions are grouped by the subsystem or pathway that their identifiers have in BiGG, VMH, KEGG or MetaCyc, so a group may be only a fragment of its pathway.
Identifiers like vir:X953_15095 are KEGG genes, often of other species, which seem to stand in for this genome's matching genes.

1. Sulfatide sulfohydrolase, EC 3.1.6.1, 3.1.6.8
   H2O + Sulfatide ⇌ Sulfate + Cerebroside + H+  (cytosol)
   Genes: vir:X953_15095

2. Acylneuraminyl hydrolase, EC 3.2.1.18
   5-acetamido-3,5-dideoxy-D-glycero-beta-D-galacto-non-2-ulopyranosonate + Cerebroside ⇌ GM4 + H2O  (cytosol)
   Genes: gvh:HMPREF9231_0063 or bbi:BBIF_1734

3. R06099, EC 3.2.1.23
   LacCer + H2O ⇌ alpha-D-Galactose + Glucocerebroside  (cytosol)
   Genes: lrs:PX52LOC_03356

4. Palmitoyl-CoA:L-serine C-palmitoyltransferase (decarboxylating), EC 2.3.1.50
   L-Serine + H+ + Palmitoyl-CoA ⇌ 3-Dehydrosphinganine + CoA + CO2  (cytosol)

5. Sphinganine:NADP+ 3-oxidoreductase, EC 1.1.1.102
   Sphinganine + NADP ⇌ NADPH + H+ + 3-Dehydrosphinganine  (cytosol)

6. 3-sn-phosphatidate phosphohydrolase, EC 3.1.3.-, 3.1.3.4
   H2O + Sphinganine 1-phosphate → Phosphate + Sphinganine  (cytosol)

Genes: vir:X953_15095, gvh:HMPREF9231_0063, bbi:BBIF_1734, lrs:PX52LOC_03356